L-lysine biosynthesis via DAP pathway in Antarcticimicrobium sediminis

Class: Amino-acid biosynthesis. Proteins placed by automatic annotation (unreviewed entries).

Sub-pathway: (S)-tetrahydrodipicolinate from L-aspartate
Step 1 of 4: aspartate kinase (EC 2.7.2.4). Genes: E1B25_16810 (A0A4V2Z796)
  L-aspartate + ATP = 4-phospho-L-aspartate + ADP [RHEA:23776]
Step 2 of 4: aspartate-semialdehyde dehydrogenase (EC 1.2.1.11). Genes: asd (E1B25_12100, A0A4R5ES32)
  L-aspartate 4-semialdehyde + phosphate + NADP(+) = 4-phospho-L-aspartate + NADPH + H(+) [RHEA:24284]
Step 3 of 4: 4-hydroxy-tetrahydrodipicolinate synthase (EC 4.3.3.7). Genes: dapA (E1B25_08290, A0A4R5EVT1)
  L-aspartate 4-semialdehyde + pyruvate = (2S,4S)-4-hydroxy-2,3,4,5-tetrahydrodipicolinate + H2O + H(+) [RHEA:34171]
Step 4 of 4: 4-hydroxy-tetrahydrodipicolinate reductase (EC 1.17.1.8). Genes: dapB (E1B25_16220, A0A4V2Z7E2)
  (S)-2,3,4,5-tetrahydrodipicolinate + NADP(+) + H2O = (2S,4S)-4-hydroxy-2,3,4,5-tetrahydrodipicolinate + NADPH + H(+) [RHEA:35331]
  (S)-2,3,4,5-tetrahydrodipicolinate + NAD(+) + H2O = (2S,4S)-4-hydroxy-2,3,4,5-tetrahydrodipicolinate + NADH + H(+) [RHEA:35323]

Sub-pathway: LL-2,6-diaminopimelate from (S)-tetrahydrodipicolinate (succinylase route)
Step 1 of 3: 2,3,4,5-tetrahydropyridine-2,6-dicarboxylate N-succinyltransferase (EC 2.3.1.117). Genes: dapD (E1B25_13555, A0A4V2Z7N1)
  (S)-2,3,4,5-tetrahydrodipicolinate + succinyl-CoA + H2O = (S)-2-succinylamino-6-oxoheptanedioate + CoA [RHEA:17325]
Step 3 of 3: succinyl-diaminopimelate desuccinylase (EC 3.5.1.18). Genes: dapE (E1B25_13535, A0A4R5ER25)
  N-succinyl-(2S,6S)-2,6-diaminopimelate + H2O = (2S,6S)-2,6-diaminopimelate + succinate [RHEA:22608]

Sub-pathway: DL-2,6-diaminopimelate from LL-2,6-diaminopimelate
Step 1 of 1: diaminopimelate epimerase (EC 5.1.1.7). Genes: dapF (E1B25_15725, A0A4R5ENC1)
  (2S,6S)-2,6-diaminopimelate = meso-2,6-diaminopimelate [RHEA:15393]

Sub-pathway: L-lysine from DL-2,6-diaminopimelate
Step 1 of 1: diaminopimelate decarboxylase (EC 4.1.1.20). Genes: lysA (E1B25_06235, A0A4R5EXX3)
  meso-2,6-diaminopimelate + H(+) = L-lysine + CO2 [RHEA:15101]
